2763672.3 (emmamglass/ProbioticsAndWomensHealth): Pantothenate and CoA biosynthesis
Organism: Simiaoa sunii
11 reactions and 13 genes.
The model file names no subsystems; reactions are grouped by the subsystem or pathway that their identifiers have in BiGG, VMH, KEGG or MetaCyc, so a group may be only a fragment of its pathway.
The model names genes by KEGG entries, such as bpb:bpr_I1339. These are probably homologs, not this organism's own genes.

- 2 Pyruvate + H+ -> ALCTT + CO2 in the cytosol. Acetolactate Synthase (EC 2.2.1.6), encoded by bpb:bpr_I1339 or bhu:bhn_I1564 or bhu:bhn_I1563 or bpb:bpr_I1658.
- NADPH + H+ + ALCTT <-> 2,3-Dihydroxy-isovalerate + NADP in the cytosol. 2,3-Dihydroxy-3-Methylbutanoate:Nadp+ Oxidoreductase (Isomerizing) (EC 1.1.1.86), encoded by rho:RHOM_08060.
- 2,3-Dihydroxy-isovalerate -> H2O + 3-Methyl-2-oxobutanoate in the cytosol. 2,3-Dihydroxy-3-methylbutanoate hydro-lyase (EC 4.2.1.9), encoded by lacy:A4V08_23500.
- Pantoate + NADP <-> 2-Dehydropantoate + NADPH + H+ in the cytosol. (R)-Pantoate:NADP+ 2-oxidoreductase (EC 1.1.1.169), encoded by sdz:Asd1617_00381 or ehl:EHLA_0574.
- apo-ACP + CoA <-> Adenosine 3-5-bisphosphate + ACP in the cytosol. CoA:apo-[acyl-carrier-protein] pantetheinephosphotransferase (EC 2.7.8.-, 2.7.8.7), encoded by acel:acsn021_20360.
- PAN + ATP <-> 4-phosphopantothenate + ADP + H+ in the cytosol. ATP:pantothenate 4'-phosphotransferase (EC 2.7.1.33), encoded by pdi:BDI_2301 or bpro:PMF13cell1_00570.
- N-Pantothenoylcysteine + ATP <-> (R)-4'-Phosphopantothenoyl-L-cysteine + ADP + H+ in the cytosol. ATP:pantothenate 4'-phosphotransferase (EC 2.7.1.33), encoded by pdi:BDI_2301 or bpro:PMF13cell1_00570.
- N-Pantothenoylcysteine + H+ -> CO2 + Pantetheine in the cytosol. N-((R)-Pantothenoyl)-L-cysteine carboxy-lyase (EC 4.1.1.30), no gene assigned.
- Pantetheine + ATP <-> Phosphopantetheine + ADP + H+ in the cytosol. ATP:pantothenate 4'-phosphotransferase (EC 2.7.1.33, 2.7.1.34), encoded by pdi:BDI_2301 or bpro:PMF13cell1_00570.
- Phosphopantetheine + ATP -> Dephospho-CoA + PPi in the cytosol. Pantetheine-Phosphate Adenylyltransferase (EC 2.7.7.3), encoded by bpb:bpr_I1458.
- ATP + Dephospho-CoA -> ADP + CoA + H+ in the cytosol. Dephospho-Coa Kinase (EC 2.7.1.24), encoded by bpb:bpr_I1612.

Genes: bpb:bpr_I1339, bhu:bhn_I1564, bhu:bhn_I1563, bpb:bpr_I1658, sdz:Asd1617_00381, ehl:EHLA_0574, acel:acsn021_20360, rho:RHOM_08060, bpb:bpr_I1458, pdi:BDI_2301, bpro:PMF13cell1_00570, lacy:A4V08_23500, bpb:bpr_I1612